Gut microbiome atlas model msp_0528: Glycolysis / Gluconeogenesis
Organism: unclassified Parabacteroides (metagenomic species pangenome msp_0528)
17 reactions.
The model file names no subsystems; reactions are grouped by the subsystem or pathway that their identifiers have in BiGG, VMH, KEGG or MetaCyc, so a group may be only a fragment of its pathway.

1. Acetate:CoA ligase (AMP-forming), EC 6.2.1.1
   ATP + CoA + Acetate + H+ => PPi + AMP + Acetyl-CoA  (cytosol)

2. ATP:oxaloacetate carboxy-lyase (transphosphorylating), EC 4.1.1.49
   ATP + Oxaloacetate + H+ => ADP + CO2 + Phosphoenolpyruvate  (cytosol)

3. ATP:pyruvate O2-phosphotransferase, EC 2.7.1.40
   ADP + Phosphoenolpyruvate => ATP + Pyruvate  (cytosol)

4. pyruvate:thiamin diphosphate acetaldehydetransferase, EC 1.2.4.1, 2.2.1.6, 4.1.1.1
   Pyruvate + TPP + H+ => CO2 + 2-Hydroxyethyl-ThPP  (cytosol)

5. (S)-Lactate:NAD+ oxidoreductase, EC 1.1.1.27
   NADH + Pyruvate + H+ => NAD + L-Lactate  (cytosol)

6. pyruvate:ferredoxin 2-oxidoreductase (CoA-acetylating), EC 1.2.7.1
   CoA + Pyruvate + 2 Oxidizedferredoxin => CO2 + Acetyl-CoA + 2 H+ + 2 Reducedferredoxin  (cytosol)

7. 2-Phospho-D-glycerate hydro-lyase, EC 4.2.1.11
   2-Phospho-D-glycerate <=> H2O + Phosphoenolpyruvate  (cytosol)

8. Ethanol:NAD+ oxidoreductase, EC 1.1.1.1, 1.1.1.71
   NAD + Ethanol <=> NADH + H+ + Acetaldehyde  (cytosol)

9. alpha-D-Glucose 1-phosphate 1,6-phosphomutase, EC 5.4.2.2, 5.4.2.5
   Glucose-1-phosphate <=> D-glucose-6-phosphate  (cytosol)

10. alpha-D-Glucose 6-phosphate ketol-isomerase, EC 5.1.3.15, 5.3.1.9
   D-glucose-6-phosphate <=> beta-D-Glucose 6-phosphate  (cytosol)

11. beta-D-Glucose 6-phosphate ketol-isomerase, EC 5.3.1.9
   beta-D-Glucose 6-phosphate <=> D-fructose-6-phosphate  (cytosol)

12. D-Glyceraldehyde-3-phosphate ketol-isomerase, EC 5.3.1.1
   Glyceraldehyde3-phosphate <=> Glycerone-phosphate  (cytosol)

13. D-Glyceraldehyde-3-phosphate:NAD+ oxidoreductase(phosphorylating), EC 1.2.1.12, 1.2.1.13, 1.2.1.59
   NAD + Phosphate + Glyceraldehyde3-phosphate <=> NADH + 1,3-Bisphospho-D-glycerate  (cytosol)

14. ATP:3-phospho-D-glycerate 1-phosphotransferase, EC 2.7.2.3
   ADP + 1,3-Bisphospho-D-glycerate => ATP + H+ + 3-Phosphoglycerate  (cytosol)

15. 2-Phospho-D-glycerate 2,3-phosphomutase, EC 5.4.2.1, 5.4.2.4
   2-Phospho-D-glycerate <=> 3-Phosphoglycerate  (cytosol)

16. alpha-D-Glucose 1-epimerase, EC 5.1.3.3
   D-Glucose <=> beta-D-Glucose  (cytosol)

17. ATP:D-glucose 6-phosphotransferase, EC 2.7.1.1, 2.7.1.2
   ATP + beta-D-Glucose => ADP + beta-D-Glucose 6-phosphate  (cytosol)